# Cell cycle organisation > mitosis and meiosis > chromatin condensation > condensin II complex > component CAP-D2B

Organism: Triticum dicoccoides
Source: MapMan bin assignment (PLAZA 5.0)

Genes assigned to this bin (2):
- TRIDC5BG073880
- TRIDC5AG068520

Identifier: 13.3.1.3.1
Parent bin: Cell cycle organisation > mitosis and meiosis > chromatin condensation > condensin II complex
